Histidine metabolism - Citrobacter sedlakii
KEGG pathway csed00340
Organism: Citrobacter sedlakii (Prokaryotes > Bacteria > Enterobacteria > Citrobacter)
The steps and any description are KEGG's general ones. This genome's genes are matched to them by orthology.
Class: Metabolism > Amino acid metabolism

Histidine biosynthesis, PRPP => histidine (module M00026, complete in this genome):
1. 5-Phospho-alpha-D-ribose 1-diphosphate <=> 1-(5-Phospho-D-ribosyl)-ATP. 1-(5-Phospho-D-ribosyl)-ATP + Diphosphate <=> ATP + 5-Phospho-alpha-D-ribose 1-diphosphate (R01071, EC 2.4.2.17). Catalysed by ATP phosphoribosyltransferase: hisG (JY391_08635).
2. 1-(5-Phospho-D-ribosyl)-ATP => Phosphoribosyl-AMP. 1-(5-Phospho-D-ribosyl)-ATP + H2O <=> Phosphoribosyl-AMP + Diphosphate (R04035, EC 3.6.1.31). Catalysed by phosphoribosyl-AMP cyclohydrolase / phosphoribosyl-ATP pyrophosphohydrolase: JY391_08600.
3. Phosphoribosyl-AMP => 5-(5-Phospho-D-ribosylaminoformimino)-1-(5-phosphoribosyl)-imidazole-4-carboxamide. Phosphoribosyl-AMP + H2O <=> 5-(5-Phospho-D-ribosylaminoformimino)-1-(5-phosphoribosyl)-imidazole-4-carboxamide (R04037, EC 3.5.4.19). Catalysed by phosphoribosyl-AMP cyclohydrolase / phosphoribosyl-ATP pyrophosphohydrolase: JY391_08600.
4. 5-(5-Phospho-D-ribosylaminoformimino)-1-(5-phosphoribosyl)-imidazole-4-carboxamide <=> N-(5'-Phospho-D-1'-ribulosylformimino)-5-amino-1-(5''-phospho-D-ribosyl)-4-imidazolecarboxamide (R04640, EC 5.3.1.16). Catalysed by phosphoribosylformimino-5-aminoimidazole carboxamide ribotide isomerase: hisA (JY391_08610).
5. N-(5'-Phospho-D-1'-ribulosylformimino)-5-amino-1-(5''-phospho-D-ribosyl)-4-imidazolecarboxamide => D-erythro-1-(Imidazol-4-yl)glycerol 3-phosphate. N-(5'-Phospho-D-1'-ribulosylformimino)-5-amino-1-(5''-phospho-D-ribosyl)-4-imidazolecarboxamide + L-Glutamine <=> D-erythro-1-(Imidazol-4-yl)glycerol 3-phosphate + 1-(5'-Phosphoribosyl)-5-amino-4-imidazolecarboxamide + L-Glutamate (R04558, EC 4.3.2.10). Catalysed by imidazole glycerol-phosphate synthase subunit HisF: hisF (JY391_08605); imidazole glycerol-phosphate synthase subunit HisH: hisH (JY391_08615).
6. D-erythro-1-(Imidazol-4-yl)glycerol 3-phosphate => 3-(Imidazol-4-yl)-2-oxopropyl phosphate. D-erythro-1-(Imidazol-4-yl)glycerol 3-phosphate <=> 3-(Imidazol-4-yl)-2-oxopropyl phosphate + H2O (R03457, EC 4.2.1.19). Catalysed by imidazoleglycerol-phosphate dehydratase / histidinol-phosphatase: hisB (JY391_08620).
7. 3-(Imidazol-4-yl)-2-oxopropyl phosphate <=> L-Histidinol phosphate. L-Histidinol phosphate + 2-Oxoglutarate <=> 3-(Imidazol-4-yl)-2-oxopropyl phosphate + L-Glutamate (R03243, EC 2.6.1.9). Catalysed by histidinol-phosphate aminotransferase: hisC (JY391_08625).
8. L-Histidinol phosphate => L-Histidinol. L-Histidinol phosphate + H2O <=> L-Histidinol + Orthophosphate (R03013, EC 3.1.3.15). Catalysed by imidazoleglycerol-phosphate dehydratase / histidinol-phosphatase: hisB.
9. L-Histidinol => L-Histidinal. L-Histidinol + NAD+ <=> L-Histidinal + NADH + H+ (R03012, EC 1.1.1.23). Catalysed by histidinol dehydrogenase: hisD (JY391_08630).
10. L-Histidinal => L-Histidine. L-Histidinal + H2O + NAD+ <=> L-Histidine + NADH + H+ (R01163, EC 1.1.1.23). Catalysed by histidinol dehydrogenase: hisD.

Histidine degradation, histidine => N-formiminoglutamate => glutamate (module M00045, complete in this genome):
1. L-Histidine => Urocanate. L-Histidine <=> Urocanate + Ammonia (R01168, EC 4.3.1.3). Catalysed by histidine ammonia-lyase: hutH (JY391_14500).
2. Urocanate => 4-Imidazolone-5-propanoate. 4-Imidazolone-5-propanoate <=> Urocanate + H2O (R02914, EC 4.2.1.49). Catalysed by urocanate hydratase: hutU (JY391_14505).
3. 4-Imidazolone-5-propanoate => N-Formimino-L-glutamate. 4-Imidazolone-5-propanoate + H2O <=> N-Formimino-L-glutamate (R02288, EC 3.5.2.7). Catalysed by imidazolonepropionase: JY391_14520.
4. N-Formimino-L-glutamate => N-Formyl-L-glutamate. Reaction R02286. No gene is listed for this step.
5. N-Formyl-L-glutamate => L-Glutamate. Reaction R00525. No gene is listed for this step.
- Alternative to steps 4-5: N-Formimino-L-glutamate => L-Glutamate. N-Formimino-L-glutamate + H2O <=> L-Glutamate + Formamide (R02285, EC 3.5.3.8). Catalysed by formiminoglutamase: JY391_14515.

Further reactions:
- L-Glutamate + L-Cysteine => gamma-L-Glutamyl-L-cysteine. ATP + L-Glutamate + L-Cysteine <=> ADP + Orthophosphate + gamma-L-Glutamyl-L-cysteine (R00894, EC 6.3.2.2). Catalysed by glutamate---cysteine ligase: gshA (JY391_05080).

Compounds on the reference map, across all species:
L-Glutamate; 2-Oxoglutarate; L-Aspartate; L-Cysteine; 5-Phospho-alpha-D-ribose 1-diphosphate; L-Histidine; Carnosine; Histamine; N-Formimino-L-glutamate; gamma-L-Glutamyl-L-cysteine; Urocanate; L-Histidinol; N-Formyl-L-aspartate; N-Formyl-L-glutamate; L-Histidinol phosphate; N(pi)-Methyl-L-histidine; beta-Alanyl-N(pi)-methyl-L-histidine; 3-(Imidazol-4-yl)-2-oxopropyl phosphate; L-Histidinal; 1-(5-Phospho-D-ribosyl)-ATP; Phosphoribosyl-AMP; Imidazole-4-acetate; Imidazol-5-yl-pyruvate; N-Formimino-L-aspartate; 4-Imidazolone-5-propanoate; 1-(5-Phosphoribosyl)imidazole-4-acetate; D-erythro-1-(Imidazol-4-yl)glycerol 3-phosphate; 1-(5'-Phosphoribosyl)-5-amino-4-imidazolecarboxamide; 5-(5-Phospho-D-ribosylaminoformimino)-1-(5-phosphoribosyl)-imidazole-4-carboxamide; N-(5'-Phospho-D-1'-ribulosylformimino)-5-amino-1-(5''-phospho-D-ribosyl)-4-imidazolecarboxamide; N-Methylhistamine; Imidazole-4-acetaldehyde; (1-Ribosylimidazole)-4-acetate; 4-Imidazolone-5-acetate; 4-(beta-Acetylaminoethyl)imidazole; Hydantoin-5-propionate; Imidazole lactate; Ergothioneine; Thiourocanic acid; 4-Oxoglutaramate; Hercynine; Methylimidazole acetaldehyde; Methylimidazoleacetic acid; N-Carbamyl-L-glutamate; Isoglutamine; Formylisoglutamine; Dihydrourocanate; S-(Hercyn-2-yl)-L-cysteine S-oxide; gamma-L-Glutamyl-S-(hercyn-2-yl)-L-cysteine S-oxide

Modules complete in this genome:
- Histidine biosynthesis, PRPP => histidine (M00026)
- Histidine degradation, histidine => N-formiminoglutamate => glutamate (M00045)

Related pathways:
- Pentose phosphate pathway; Purine metabolism; Alanine, aspartate and glutamate metabolism
